Fatty acid biosynthesis in Agrococcus carbonis

Class: Lipid metabolism. Proteins placed by automatic annotation (unreviewed entries).

Member: beta-ketoacyl-[acyl-carrier-protein] synthase III (EC 2.3.1.180). Genes: fabH (SAMN04489719_0346, A0A1H1L177)
  malonyl-[ACP] + acetyl-CoA + H(+) = 3-oxobutanoyl-[ACP] + CO2 + CoA [RHEA:12080]
Member: beta-ketoacyl-[acyl-carrier-protein] synthase I (EC 2.3.1.41); beta-ketoacyl-[acyl-carrier-protein] synthase II (EC 2.3.1.179). Genes: SAMN04489719_0348 (A0A1H1L0V8)
  a fatty acyl-[ACP] + malonyl-[ACP] + H(+) = a 3-oxoacyl-[ACP] + holo-[ACP] + CO2 [RHEA:22836]
  (9Z)-hexadecenoyl-[ACP] + malonyl-[ACP] + H(+) = 3-oxo-(11Z)-octadecenoyl-[ACP] + holo-[ACP] + CO2 [RHEA:55040]
Other members. Genes: acpP (SAMN04489719_0347, A0A1H1L1I9)
